Thiamine diphosphate biosynthesis in Cardinalis cardinalis

Class: Cofactor biosynthesis. Proteins placed by automatic annotation (unreviewed entries).

Sub-pathway: thiamine diphosphate from thiamine
Step 1 of 1. Genes: Tpk1 (CARCAR_R10660, A0A7K5MAC2)
  thiamine + UTP = thiamine diphosphate + UMP + H(+) [RHEA:79423]
